Murein Recycling in Chloroflexus aggregans DSM 9485
Subsystem of EMBL GEMs Chloroflexus aggregans DSM 9485, a genome-scale metabolic model of Chloroflexus aggregans DSM 9485. It holds 9 reactions and 9 genes.
The model file names no subsystems; reactions are grouped by the subsystem or pathway that their identifiers have in BiGG, VMH, KEGG or MetaCyc, so a group may be only a fragment of its pathway.

1. Murein lytic transglycosylase (murein4p3p) (periplasm) (MLTGY2pp)
   Two linked disacharide tetrapeptide and tripeptide murein units (uncrosslinked, middle of chain) -> N-Acetyl-D-glucosamine(anhydrous)N-Acetylmuramyl-tripeptide + N-Acetyl-D-glucosamine(anhydrous)N-Acetylmuramyl-tetrapeptide  (periplasm)
   Genes: WP_015940467.1

2. N-Acetyl-D-glucosamine(anhydrous)N-Acetylmuramyl-tripeptide amidase (periplasm) (AGM3PApp)
   N-Acetyl-D-glucosamine(anhydrous)N-Acetylmuramyl-tripeptide + H2O -> L-alanine-D-glutamate-meso-2,6-diaminoheptanedioate + N-Acetyl-D-glucosamine(anhydrous)N-Acetylmuramic acid  (periplasm)

3. Tripeptide (LalaDgluMdap) transport via ABC system (periplasm) (3PEPTabcpp)
   ATP [cytosol] + H2O [cytosol] + L-alanine-D-glutamate-meso-2,6-diaminoheptanedioate [periplasm] -> L-alanine-D-glutamate-meso-2,6-diaminoheptanedioate [cytosol] + ADP [cytosol] + H+ [cytosol] + Phosphate [cytosol]

4. L-alanyl-gamma-D-glutamyl-meso-diaminopimelate hydrolase (LADGMDH)
   L-alanine-D-glutamate-meso-2,6-diaminoheptanedioate + H2O -> Meso-2,6-Diaminoheptanedioate + L-alanine-D-glutamate  (cytosol)
   Genes: WP_012615356.1

5. L-alanyl-gamma-glutamate epimerase (ALAGLUE), EC 5.1.1.20
   L-alanine-D-glutamate <-> L-alanine-L-glutamate  (cytosol)
   Genes: WP_015941247.1

6. L-alanyl-gamma-L-glutamate peptidase (LALGP), EC 3.4.13.18
   L-alanine-L-glutamate + H2O -> L-Alanine + L-Glutamate  (cytosol)

7. N-Acetyl-D-glucosamine(anhydrous)N-Acetylmuramyl-tetrapeptide amidase (periplasm) (AGM4PApp)
   N-Acetyl-D-glucosamine(anhydrous)N-Acetylmuramyl-tetrapeptide + H2O -> L-alanine-D-glutamate-meso-2,6-diaminoheptanedioate-D-alanine + N-Acetyl-D-glucosamine(anhydrous)N-Acetylmuramic acid  (periplasm)

8. Tetrapeptide (LalaDgluMdapDala) transport via ABC system (periplasm) (4PEPTabcpp)
   ATP [cytosol] + H2O [cytosol] + L-alanine-D-glutamate-meso-2,6-diaminoheptanedioate-D-alanine [periplasm] -> L-alanine-D-glutamate-meso-2,6-diaminoheptanedioate-D-alanine [cytosol] + ADP [cytosol] + H+ [cytosol] + Phosphate [cytosol]
   Genes: (WP_012616683.1 and WP_015941116.1 and WP_015941117.1 and WP_015941680.1 and WP_015941681.1) or (WP_015941115.1 and WP_015941116.1 and WP_015941117.1 and WP_015941680.1 and WP_015941681.1)

9. Tetrapeptide L,D-carboxypeptidase (4PCP)
   L-alanine-D-glutamate-meso-2,6-diaminoheptanedioate-D-alanine + H2O -> L-alanine-D-glutamate-meso-2,6-diaminoheptanedioate + D-Alanine  (cytosol)

Genes: WP_012616683.1, WP_015941116.1, WP_015941117.1, WP_015941680.1, WP_015941681.1, WP_015941115.1, WP_015941247.1, WP_012615356.1, WP_015940467.1